Methionine biosynthesis in Barrientosiimonas endolithica NBRC 110608

Genome GCF_030296655.1 (Actinomycetota); 6 of 10 orthologous groups present.

- ThrA, Homoserine dehydrogenase (COG0460; EC 1.1.1.3): QUE40_RS04250 (WP_142004550.1, 440 aa)
- MetC, Cystathionine gamma-synthase (COG0626; EC 2.5.1.48): QUE40_RS01945 (WP_142004175.1, 392 aa), QUE40_RS11430 (WP_289231032.1, 353 aa)
- MET17, O-acetylhomoserine sulfhydrylase (COG2873; EC 2.5.1.49): QUE40_RS02405 (WP_289232214.1, 442 aa), QUE40_RS05950 (WP_289232584.1, 442 aa)
- MetH1, Methionine synthase I (cobalamin-dependent), methyltransferase domain (COG0646; EC 2.1.1.13): QUE40_RS07455 (WP_289233036.1, 1250 aa)
- MetH2, Methionine synthase I, cobalamin-binding domain (COG1410; EC 2.1.1.13): QUE40_RS07455 (WP_289233036.1, 1250 aa)
- MetK, S-adenosylmethionine synthetase (COG0192; EC 2.5.1.6): QUE40_RS09245 (WP_289232964.1, 406 aa)
Not found in this genome: MetA (COG1897), MET2 (COG2021), MetE (COG0620), MetK2 (COG1812)
